AGORA2 Klebsiella variicola KV321 ZB100000: Tryptophan metabolism
Organism: Klebsiella variicola KV321 ZB100000
9 reactions and 11 genes.
Reactions are grouped by the subsystem they have in other AGORA2 strains.

reaction | equation | compartment | EC | gene rule | PMID
Acetyl Coenzyme A C-Acetyltransferase | 2 Acetyl-CoA <-> Acetoacetyl-CoA + Coenzyme A | cytoplasm | 2.3.1.9 | A4A81_RS25265 or A4A81_RS03420 or A4A81_RS00250 or A4A81_RS05495 or A4A81_RS14805 or A4A81_RS05495 or A4A81_RS03515 or A4A81_RS25265 or A4A81_RS00250 or A4A81_RS03420 or A4A81_RS14805 | -
anthranilate synthase | chorismate + L-glutamine -> anthranilate + L-glutamate + proton + Pyruvate | cytoplasm | 4.1.3.27 | A4A81_RS16715 and A4A81_RS16710 | -
anthranilate phosphoribosyltransferase | anthranilate + 5-Phospho-alpha-D-ribose 1-diphosphate -> Diphosphate + N-(5-Phospho-D-ribosyl)anthranilate | cytoplasm | 2.4.2.18 | A4A81_RS16710 | -
phosphoribosylanthranilate isomerase | N-(5-Phospho-D-ribosyl)anthranilate <-> 1-(2-Carboxyphenylamino)-1-deoxy-D-ribulose 5-phosphate | cytoplasm | 5.3.1.24 | A4A81_RS16705 | -
indole-3-glycerol-phosphate synthase | 1-(2-Carboxyphenylamino)-1-deoxy-D-ribulose 5-phosphate + proton -> C-(3-Indolyl)-glycerol 3-phosphate + Carbon dioxide + Water | cytoplasm | 4.1.1.48 | A4A81_RS16705 | -
tryptophan synthase (indoleglycerol phosphate) | C-(3-Indolyl)-glycerol 3-phosphate + L-serine -> Glyceraldehyde 3-phosphate + Water + L-tryptophan | cytoplasm | 4.2.1.20 | A4A81_RS16700 and A4A81_RS16695 | -
(1S,2R)-1-C-(indol-3-yl)glycerol 3-phosphate | C-(3-Indolyl)-glycerol 3-phosphate <-> Glyceraldehyde 3-phosphate + Indole | cytoplasm | 4.2.1.20 | A4A81_RS16695 and A4A81_RS16700 | -
tryptophan synthase (indole) | Indole + L-serine -> Water + L-tryptophan | cytoplasm | 4.2.1.122, 4.2.1.20 | A4A81_RS16695 and A4A81_RS16700 | -
anthranilate synthase 2 | chorismate + Ammonium -> anthranilate + Water + proton + Pyruvate | cytoplasm | 4.1.3.27 | A4A81_RS16710 and A4A81_RS16715 | -